# Melanoma - Trichosurus vulpecula (common brushtail)
KEGG pathway tvp05218
Organism: Trichosurus vulpecula (common brushtail) (Eukaryotes > Animals > Mammals > other Metatheria)
The steps and any description are KEGG's general ones. This genome's genes are matched to them by orthology.
Class: Human Diseases > Cancer: specific types

Interactions and regulation (reference wiring, genes placed by orthology)
  Key: -> activation, -| inhibition, => induced expression, =| repressed expression, --- binding, -+- dissociation, ..> indirect effect, -/- lost interaction, ... state change.
  BRAF -> MAP2K1/MAP2K2 (phosphorylation)
  MAP2K1/MAP2K2 -> MAPK3/MAPK1 (phosphorylation)
  MAPK3/MAPK1 => CCND1
  EGF group (EGF, FGF1, FGF2, FGF7, FGF8, FGF16, FGF22, FGF10, FGF9, FGF18, FGF17, FGF6, FGF4, FGF5, FGF20, FGF3, FGF19, FGF21, FGF23, PDGFA, PDGFB, PDGFD, PDGFC, IGF1, HGF) -> EGFR group (EGFR, FGFR1, PDGFRA, IGF1R, PDGFRB, MET)
  EGFR group -> HRAS group (HRAS, NRAS, 118851647 [HRAS], 118830561 [KRAS], 118833361 [KRAS])
  HRAS group -> BRAF/RAF1/ARAF; PIK3CD group (PIK3CD, PIK3CB, PIK3CA, PIK3R2, PIK3R1, 118848204 [PIK3R1_2_3])
  PIK3CD group -> AKT2/AKT1/AKT3 via Phosphatidylinositol-3,4,5-trisphosphate
  AKT2/AKT1/AKT3 -| BAD
  BRAF/RAF1/ARAF -> MAP2K1/MAP2K2 (phosphorylation)
  PTEN/118828729 [PTEN] -/- Phosphatidylinositol-3,4,5-trisphosphate
  MDM2 -| TP53
  TP53 => CDKN1A
  CDKN1A -| the complex of CDK6 + CCND1
  the complex of CDK6 + CCND1 phosphorylates RB1
  NRAS -> BRAF/RAF1/ARAF; PIK3CD group
  TP53 -/- CDKN1A; GADD45G/GADD45B/GADD45A; BAX; BAK1; DDB2; POLK
  E2F1/E2F2/E2F3 -+- RB1

Genes
  PIK3CD (118835812): phosphatidylinositol-4,5-bisphosphate 3-kinase catalytic subunit alpha/beta/delta [K00922; EC 2.7.1.153]
  PIK3CB (118838362): phosphatidylinositol-4,5-bisphosphate 3-kinase catalytic subunit alpha/beta/delta [K00922; EC 2.7.1.153]
  PIK3CA (118845776): phosphatidylinositol-4,5-bisphosphate 3-kinase catalytic subunit alpha/beta/delta [K00922; EC 2.7.1.153]
  PTEN (118828606): (RefSeq) phosphatidylinositol 3,4,5-trisphosphate 3-phosphatase and dual-specificity protein phosphatase PTEN [K01110; EC 3.1.3.16, 3.1.3.48, 3.1.3.67]
  118828729: phosphatidylinositol 3,4,5-trisphosphate 3-phosphatase and dual-specificity protein phosphatase PTEN-like [K01110; EC 3.1.3.16, 3.1.3.48, 3.1.3.67]
  CDK6 (118850330): cyclin-dependent kinase 6 [K02091; EC 2.7.11.22]
  BAD (118852834): Bcl-2-antagonist of cell death [K02158]
  BAX (118838441): apoptosis regulator BAX [K02159]
  PIK3R2 (118829571): phosphoinositide-3-kinase regulatory subunit alpha/beta/delta [K02649]
  118848204: phosphoinositide-3-kinase regulatory subunit alpha/beta/delta [K02649]
  PIK3R1 (118852707): phosphoinositide-3-kinase regulatory subunit alpha/beta/delta [K02649]
  118851647: GTPase HRas [K02833]
  HRAS (118853447): GTPase HRas [K02833]
  POLK (118853292): DNA polymerase kappa [K03511; EC 2.7.7.7]
  EGF (118854108): epidermal growth factor [K04357]
  FGF7 (118828023): fibroblast growth factor [K04358]
  FGF8 (118829379): fibroblast growth factor [K04358]
  FGF16 (118832823): fibroblast growth factor [K04358]
  FGF22 (118834161): fibroblast growth factor [K04358]
  FGF10 (118834380): fibroblast growth factor [K04358]
  FGF9 (118839401): fibroblast growth factor [K04358]
  FGF18 (118842114): fibroblast growth factor [K04358]
  FGF17 (118844459): fibroblast growth factor [K04358]
  FGF6 (118852408): fibroblast growth factor [K04358]
  FGF4 (118852731): fibroblast growth factor [K04358]
  FGF5 (118854524): fibroblast growth factor [K04358]
  FGF20 (118854559): fibroblast growth factor [K04358]
  FGF3 (118855230): fibroblast growth factor [K04358]
  PDGFA (118834675): platelet-derived growth factor subunit A [K04359]
  EGFR (118831942): epidermal growth factor receptor [K04361; EC 2.7.10.1]
  FGFR1 (118842877): fibroblast growth factor receptor 1 [K04362; EC 2.7.10.1]
  PDGFRA (118852904): platelet-derived growth factor receptor alpha [K04363; EC 2.7.10.1]
  BRAF (118851882): B-Raf proto-oncogene serine/threonine-protein kinase [K04365; EC 2.7.11.1]
  RAF1 (118831413): RAF proto-oncogene serine/threonine-protein kinase [K04366; EC 2.7.11.1]
  MAP2K1 (118829086): mitogen-activated protein kinase kinase 1 [K04368; EC 2.7.12.2]
  MAP2K2 (118849940): mitogen-activated protein kinase kinase 2 [K04369; EC 2.7.12.2]
  MAPK3 (118830980): mitogen-activated protein kinase 1/3 [K04371; EC 2.7.11.24]
  MAPK1 (118847476): mitogen-activated protein kinase 1/3 [K04371; EC 2.7.11.24]
  GADD45G (118834275): growth arrest and DNA-damage-inducible protein [K04402]
  GADD45B (118837581): growth arrest and DNA-damage-inducible protein [K04402]
  GADD45A (118849182): growth arrest and DNA-damage-inducible protein [K04402]
  TP53 (118856593): tumor protein p53 [K04451]
  AKT2 (118838525): RAC serine/threonine-protein kinase [K04456; EC 2.7.11.1]
  AKT1 (118843286): RAC serine/threonine-protein kinase [K04456; EC 2.7.11.1]
  AKT3 (118846414): RAC serine/threonine-protein kinase [K04456; EC 2.7.11.1]
  CCND1 (118852949): G1/S-specific cyclin-D1 [K04503]
  IGF1R (118828007): insulin-like growth factor 1 receptor [K05087; EC 2.7.10.1]
  PDGFRB (118843247): platelet-derived growth factor receptor beta [K05089; EC 2.7.10.1]
  MET (118850072): proto-oncogene tyrosine-protein kinase Met [K05099; EC 2.7.10.1]
  PDGFD (118835534): platelet derived growth factor C/D [K05450]
  PDGFC (118852568): platelet derived growth factor C/D [K05450]
  IGF1 (118849915): insulin-like growth factor 1 [K05459]
  HGF (118850729): hepatocyte growth factor [K05460]
  118841911: cadherin 1, type 1, E-cadherin [K05689]
  RB1 (118839187): (RefSeq) retinoblastoma-associated protein [K06618]
  E2F3 (118843101): transcription factor E2F3 [K06620]
  CDKN1A (118856042): cyclin-dependent kinase inhibitor 1A [K06625]
  MDM2 (118851805): E3 ubiquitin-protein ligase Mdm2 [K06643; EC 2.3.2.27]
  118830561: GTPase HRas-like [K07827]
  118833361: ras-like protein [K07827]
  NRAS (118856865): GTPase NRas [K07828]
  ARAF (118832833): A-Raf proto-oncogene serine/threonine-protein kinase [K08845; EC 2.7.11.1]
  E2F2 (118838935): transcription factor E2F2 [K09389]
  MITF (118831184): microphthalmia-associated transcription factor [K09455]
  DDB2 (118853234): DNA damage-binding protein 2 [K10140]
  BAK1 (118857067): Bcl-2 homologous antagonist/killer [K14021]
  PDGFB (118849738): platelet-derived growth factor subunit B [K17386]
  E2F1 (118843580): transcription factor E2F1 [K17454]
  FGF1 (118841727): fibroblast growth factor 1 [K18496]
  FGF2 (118854783): fibroblast growth factor 2 [K18497]
  FGF23 (118851892): fibroblast growth factor 23 [K22428]
  FGF21 (118838703): fibroblast growth factor 21 [K22429]
  FGF19 (118852786): fibroblast growth factor 19 [K22603]
